Organism: Wujia chipingensis NSJ-4, genome GCF_014337155.1 (Clostridia); 21 of 26 orthologous groups of one pathway present.

- AlaS, Alanyl-tRNA synthetase (COG0013; EC 6.1.1.7): H9Q76_RS06555 (WP_283243541.1, 879 aa)
- ArgS, Arginyl-tRNA synthetase (COG0018; EC 6.1.1.19): H9Q76_RS00315 (WP_117781630.1, 563 aa)
- AspS, Aspartyl-tRNA synthetase (COG0173; EC 6.1.1.12): H9Q76_RS01635 (WP_249321425.1, 600 aa), H9Q76_RS10660 (WP_117781542.1, 582 aa)
- CysS, Cysteinyl-tRNA synthetase (COG0215; EC 6.1.1.16): H9Q76_RS05500 (WP_118545083.1, 469 aa)
- GatA, Asp-tRNAAsn/Glu-tRNAGln amidotransferase A subunit or related amidase (COG0154; EC 6.3.5.7): H9Q76_RS10650 (WP_243275606.1, 497 aa)
- GatB, Asp-tRNAAsn/Glu-tRNAGln amidotransferase B subunit (COG0064): H9Q76_RS10645 (WP_021985337.1, 478 aa)
- GatC, Asp-tRNAAsn/Glu-tRNAGln amidotransferase C subunit (COG0721): H9Q76_RS10655 (WP_021985339.1, 95 aa)
- GRS1, Glycyl-tRNA synthetase (COG0423; EC 6.1.1.14): H9Q76_RS07900 (WP_021985074.1, 465 aa)
- HisS, Histidyl-tRNA synthetase (COG0124; EC 6.1.1.21): H9Q76_RS01630 (WP_249321424.1, 420 aa)
- IleS, Isoleucyl-tRNA synthetase (COG0060; EC 6.1.1.5): H9Q76_RS00580 (WP_195541173.1, 1059 aa)
- LeuS, Leucyl-tRNA synthetase (COG0495; EC 6.1.1.4): H9Q76_RS11695 (WP_021986213.1, 797 aa)
- LysU, Lysyl-tRNA synthetase (class II) (COG1190; EC 6.1.1.6): H9Q76_RS11550 (WP_249321124.1, 531 aa)
- MetG, Methionyl-tRNA synthetase (COG0143; EC 6.1.1.10): H9Q76_RS00765 (WP_117780861.1, 662 aa)
- PheS, Phenylalanyl-tRNA synthetase alpha subunit (COG0016; EC 6.1.1.20): H9Q76_RS11655 (WP_021986206.1, 339 aa)
- PheT, Phenylalanyl-tRNA synthetase beta subunit (COG0072; EC 6.1.1.20): H9Q76_RS11650 (WP_249321141.1, 808 aa)
- ProS, Prolyl-tRNA synthetase (COG0442; EC 6.1.1.15): H9Q76_RS13325 (WP_117780410.1, 478 aa)
- SerS, Seryl-tRNA synthetase (COG0172; EC 6.1.1.11): H9Q76_RS00335 (WP_021984221.1, 425 aa)
- TrpS, Tryptophanyl-tRNA synthetase (COG0180; EC 6.1.1.2): H9Q76_RS13230 (WP_117780400.1, 354 aa)
- TyrS, Tyrosyl-tRNA synthetase (COG0162; EC 6.1.1.1): H9Q76_RS08540 (WP_249320939.1, 407 aa)
- ThrS, Threonyl-tRNA synthetase (COG0441; EC 6.1.1.3): H9Q76_RS09440 (WP_118670528.1, 587 aa)
- ValS, Valyl-tRNA synthetase (COG0525; EC 6.1.1.9): H9Q76_RS13260 (WP_249321295.1, 892 aa)
Not found in this genome: AsnS (COG0017), GlyS (COG0751), GlyQ (COG0752), LysS (COG1384), SepRS (COG2024)

Pathway or system: Aminoacyl-tRNA synthetases.
